Apoptosis - multiple species - Theropithecus gelada (gelada)
KEGG pathway tge04215
Organism: Theropithecus gelada (gelada) (Eukaryotes > Animals > Mammals > Primates)
Genes are placed on KEGG's reference pathway by orthology. The organism may not use every step.
Class: Cellular Processes > Cell growth and death

[Interactions and regulation (reference wiring, genes placed by orthology)]
* TNFRSF1A activates FADD.
* FADD activates CASP8.
* CASP8 activates CASP7.
* BID/BCL2L11/BBC3 inhibits BCL2/BCL2L1.
* BCL2/BCL2L1 inhibits BAX and BAK1.
* DIABLO inhibits BIRC2 group (BIRC2, BIRC3, BIRC8, XIAP, BIRC5, 112631442 [BIRC5]).
* BIRC2 group inhibits CASP9, CASP7 and CASP3/112622580 [CASP3].
* CASP9 activates CASP7 and CASP3/112622580 [CASP3].
* HTRA2 inhibits BIRC2 group.
* SEPTIN4 inhibits BIRC2 group.
* CYCS group (CYCS, 112605628 [CYC], 112608628 [CYC], 112611588 [CYC], 112614550 [CYC], 112618713 [CYC], 112620387 [CYC], 112622774 [CYC], 112623008 [CYC], 112625466 [CYC], 112626808 [CYC], 112634215 [CYC]) activates APAF1.
* APAF1 activates CASP9.
* MAPK10/MAPK9/MAPK8 indirectly activates APAF1.
* BIRC7/112617308 [BIRC7_8] inhibits CASP7.
* NGFR activates FADD.
* BCL2L1 inhibits BAK1.

[Genes]
* APAF1 (112634060): apoptotic protease-activating factor 1 isoform X1 [K02084]
* BAX (112613606): apoptosis regulator BAX isoform X1 [K02159]
* BCL2 (112611529): apoptosis regulator Bcl-2 isoform X1 [K02161]
* 112622580: LOW QUALITY PROTEIN: caspase-3-like [K02187; EC 3.4.22.56]
* CASP3 (112625066): caspase-3 isoform X1 [K02187; EC 3.4.22.56]
* FADD (112606728): FAS-associated death domain protein [K02373]
* BOK (112636744): Bcl-2-related ovarian killer protein [K02561]
* NGFR (112609431): tumor necrosis factor receptor superfamily member 16 isoform X1 [K02583]
* TNFRSF1A (112635096): tumor necrosis factor receptor superfamily member 1A isoform X1 [K03158]
* CASP7 (112631724): caspase-7 isoform X1 [K04397; EC 3.4.22.60]
* CASP8 (112636264): caspase-8 isoform X1 [K04398; EC 3.4.22.61]
* CASP9 (112628633): caspase-9 isoform X1 [K04399; EC 3.4.22.62]
* MAPK10 (112624632): mitogen-activated protein kinase 10 isoform X1 [K04440; EC 2.7.11.24]
* MAPK9 (112626308): mitogen-activated protein kinase 9 isoform X1 [K04440; EC 2.7.11.24]
* MAPK8 (112631631): mitogen-activated protein kinase 8 isoform X1 [K04440; EC 2.7.11.24]
* BCL2L1 (112632856): bcl-2-like protein 1 isoform X1 [K04570]
* BIRC8 (112605321): LOW QUALITY PROTEIN: baculoviral IAP repeat-containing protein 8 [K04725; EC 2.3.2.27]
* XIAP (112616539): E3 ubiquitin-protein ligase XIAP [K04725; EC 2.3.2.27]
* BID (112632621): BH3-interacting domain death agonist isoform X1 [K04726]
* BECN2 (112606618): beclin-2 [K08334]
* BECN1 (112609356): beclin-1 [K08334]
* HTRA2 (112637005): serine protease HTRA2, mitochondrial isoform X1 [K08669; EC 3.4.21.108]
* BIRC5 (112610215): baculoviral IAP repeat-containing protein 5 isoform X1 [K08731]
* 112631442: baculoviral IAP repeat-containing protein 5 [K08731]
* 112605628: cytochrome c [K08738]
* 112608628: cytochrome c [K08738]
* 112611588: cytochrome c [K08738]
* 112614550: cytochrome c [K08738]
* 112618713: cytochrome c [K08738]
* 112620387: cytochrome c [K08738]
* CYCS (112621297): cytochrome c [K08738]
* 112622774: cytochrome c [K08738]
* 112623008: cytochrome c [K08738]
* 112625466: cytochrome c [K08738]
* 112626808: cytochrome c [K08738]
* 112634215: cytochrome c [K08738]
* BBC3 (112611835): bcl-2-binding component 3 [K10132]
* DIABLO (112634792): diablo homolog, mitochondrial isoform X1 [K10522]
* BIRC6 (112604521): baculoviral IAP repeat-containing protein 6 isoform X1 [K10586; EC 2.3.2.23]
* BAK1 (112622824): bcl-2 homologous antagonist/killer isoform X1 [K14021]
* BIRC2 (112605791): baculoviral IAP repeat-containing protein 2 isoform X1 [K16060]
* BIRC3 (112605792): baculoviral IAP repeat-containing protein 3 [K16060]
* 112617308: baculoviral IAP repeat-containing protein 7/8 [K16061]
* BIRC7 (112617310): baculoviral IAP repeat-containing protein 7/8 [K16061]
* BCL2L11 (112605166): bcl-2-like protein 11 [K16341]
* SEPTIN4 (112609148): septin-4 isoform X1 [K16943]
